A KEGG organism pathway
Organism: Serratia sarumanii (Prokaryotes > Bacteria > Enterobacteria > Serratia)
Projected from a reference pathway through KEGG orthologs, so not all of it need apply to this organism.
Only part of this genome's gene assignments is listed here.

[Interactions and regulation (reference wiring, genes placed by orthology)]
- Sulfate/Thiosulfate is linked to the complex of cysA + cysT (relation type not given).
- Orthophosphate is linked to the complex of pstB + pstA (relation type not given).
- L-Lysine/L-Arginine/L-Ornithine is linked to the complex of SSARUM_001290 [argT] + hisP (relation type not given).
- L-Glutamine is linked to the complex of glnQ + glnP + glnH (relation type not given).
- Orthophosphoric monoester is linked to the complex of phnC + phnE + phnD (relation type not given).
- L-Histidine is linked to hisP (relation type not given).
- Lipopolysaccharide is linked to SSARUM_001539 [wzt] (relation type not given).
- Taurine is linked to the complex of tauB + tauA (relation type not given).
- Alkanesulfonate is linked to the complex of ssuB + ssuC + SSARUM_001690 [ssuA] (relation type not given).
- L-Arginine is linked to the complex of artP + artM + artJ (relation type not given).
- L-Glutamate/L-Aspartate is linked to the complex of SSARUM_001115 [gltL] + gltK + SSARUM_001118 [gltI] (relation type not given).
- Spermidine/Putrescine is linked to the complex of potA + potB + potC + potD (relation type not given).
- Thiamine is linked to the complex of thiQ + thiP (relation type not given).
- Fe3+ is linked to the complex of fbpC/SSARUM_003950 [afuC] + SSARUM_001253 [afuB] (relation type not given).
- Molybdate is linked to the complex of modF + modC (relation type not given).
- L-Cystine is linked to the complex of yecC + tcyL + tcyJ (relation type not given).
- Lipoprotein is linked to lolC/lolE (relation type not given).
- Putrescine is linked to the complex of potI + potG + potH (relation type not given).
- 2-Aminoethylphosphonate is linked to the complex of phnT + SSARUM_002040 [phnS] + phnU (relation type not given).
- Lipopolysaccharide is linked to the complex of lptB + lptG + lptF (relation type not given).
- Heme is linked to the complex of ccmA + ccmB (relation type not given).
- Maltose/Maltodextrin is linked to the complex of malK + malG + malF + malE (relation type not given).
- Betaine/Choline/L-Proline is linked to the complex of proV + proW + proX (relation type not given).
- Betaine/Choline/L-Proline is linked to osmV/SSARUM_001373 [opuA] (relation type not given).
- Galactose oligosaccharide/Cyclomaltodextrin/Maltodextrin is linked to malK (relation type not given).
- L-Valine/L-Leucine/L-Isoleucine is linked to the complex of SSARUM_003125 [livF] + SSARUM_002454 [livG] (relation type not given).
- Mannitol/D-Sorbitol is linked to malK (relation type not given).
- D-Methionine is linked to SSARUM_001332 [metN] (relation type not given).
- Urea is linked to the complex of urtD + urtC + urtB + urtA (relation type not given).
- Oligopeptide is linked to the complex of oppF + oppC + oppB (relation type not given).
- Dipeptide/Heme/5-Aminolevulinate is linked to the complex of dppD + dppC + dppB (relation type not given).
- alpha,alpha-Trehalose/Maltose is linked to malK (relation type not given).
- Glutathione is linked to the complex of gsiD + gsiB (relation type not given).
- Phospholipid is linked to the complex of mlaF + mlaE + mlaC + mlaD + mlaB (relation type not given).
- Vitamin B12 is linked to the complex of btuD + btuC + btuF (relation type not given).
- Coelichelin/Fe-enterobactin is linked to the complex of fepB + fepD + SSARUM_003417 [fepC] + fepG (relation type not given).
- Fe(III)hydroxamate is linked to the complex of fhuD + fhuC (relation type not given).
- Zinc cation is linked to the complex of znuC + znuB + znuA (relation type not given).
- Fe2+/Manganese is linked to yfeC (relation type not given).
- Methyl beta-D-galactoside is linked to the complex of mglA + mglC + mglB (relation type not given).
- AI-2/D-Ribose/D-Xylose is linked to the complex of rbsA/SSARUM_003163 [rbsA]/SSARUM_003928 [rbsA] + rbsB/SSARUM_002364 [rbsB] (relation type not given).
- Erythritol is linked to SSARUM_002569 [eryF] (relation type not given).
- Xylitol is linked to SSARUM_002614 [xltB] (relation type not given).
- sn-Glycerol 3-phosphate is linked to the complex of SSARUM_000193 [ugpC] + ugpE + ugpB (relation type not given).
- myo-Inositol is linked to SSARUM_001892 [inositol transport system permease protein] (relation type not given).

[Genes]
- SSARUM_002454: ABC transporter ATP-binding protein [K01995]
- SSARUM_003125: ABC transporter ATP-binding protein [K01996]
- proV (SSARUM_003714): (GenBank) glycine betaine\/L-proline ABC transporter ATP-binding protein ProV [K02000; EC 7.6.2.9]
- proW (SSARUM_003715): glycine betaine/proline transport system permease protein [K02001]
- proX (SSARUM_003716): glycine betaine/proline transport system substrate-binding protein [K02002]
- fbpC (SSARUM_001252): (GenBank) ferric ABC transporter ATP-binding protein [K02010; EC 7.2.2.7]
- SSARUM_003950: ABC transporter ATP-binding protein [K02010; EC 7.2.2.7]
- SSARUM_001253: iron ABC transporter permease [K02011]
- modC (SSARUM_001222): (GenBank) molybdenum ABC transporter ATP-binding protein ModC [K02017; EC 7.3.2.5]
- pstB (SSARUM_003521): (GenBank) phosphate ABC transporter ATP-binding protein PstB [K02036; EC 7.3.2.1]
- pstB (SSARUM_004794): (GenBank) phosphate ABC transporter ATP-binding protein PstB [K02036; EC 7.3.2.1]
- pstA (SSARUM_003522): phosphate transport system permease protein [K02038]
- pstA (SSARUM_004793): phosphate transport system permease protein [K02038]
- phnC (SSARUM_001339): (GenBank) phosphonate ABC transporter ATP-binding protein [K02041; EC 7.3.2.2]
- phnE (SSARUM_001341): phosphonate transport system permease protein [K02042]
- phnE (SSARUM_001342): phosphonate transport system permease protein [K02042]
- phnD (SSARUM_001340): phosphonate transport system substrate-binding protein [K02044]
- cysA (SSARUM_003441): (GenBank) sulfate\/thiosulfate ABC transporter ATP-binding protein CysA [K02045; EC 7.3.2.3]
- cysT (SSARUM_003443): sulfate/thiosulfate transport system permease protein [K02046]
- thiQ (SSARUM_000664): (GenBank) thiamine ABC transporter ATP-binding protein ThiQ [K02062; EC 7.6.2.15]
- thiP (SSARUM_000665): thiamine/thiamine pyrophosphate ABC transporter permease ThiP [K02063]
- mlaF (SSARUM_004226): phospholipid/cholesterol/gamma-HCH transport system ATP-binding protein [K02065]
- mlaE (SSARUM_004225): phospholipid/cholesterol/gamma-HCH transport system permease protein [K02066]
- mlaD (SSARUM_004224): phospholipid/cholesterol/gamma-HCH transport system substrate-binding protein [K02067]
- SSARUM_001332: methionine ABC transporter ATP-binding protein [K02071]
- ccmA (SSARUM_003365): (GenBank) cytochrome c biogenesis heme-transporting ATPase CcmA [K02193; EC 7.6.2.5]
- ccmB (SSARUM_003364): heme exporter protein B [K02194]
- ccmD (SSARUM_003362): heme exporter protein D [K02196]
- tcyJ (SSARUM_002833): L-cystine transport system substrate-binding protein [K02424]
- SSARUM_003850: ABC transporter permease [K05685; EC 7.6.2.-]
- modF (SSARUM_001212): molybdate transport system ATP-binding protein [K05776]
- ugpB (SSARUM_000190): sn-glycerol 3-phosphate transport system substrate-binding protein [K05813]
- ugpE (SSARUM_000192): sn-glycerol 3-phosphate transport system permease protein [K05815]
- SSARUM_000193: sn-glycerol-3-phosphate import ATP-binding protein UgpC [K05816; EC 7.6.2.10]
- SSARUM_001373: ABC transporter ATP-binding protein [K05847; EC 7.6.2.9]
- osmV (SSARUM_002203): (GenBank) osmoprotectant ABC transporter ATP-binding protein OsmV [K05847; EC 7.6.2.9]
- btuC (SSARUM_002074): vitamin B12 transport system permease protein [K06073]
- btuD (SSARUM_002076): (GenBank) vitamin B12 ABC transporter ATP-binding protein BtuD [K06074; EC 7.6.2.8]
- rbsD (SSARUM_004771): (GenBank) D-ribose pyranase [K06726; EC 5.4.99.62]
- btuF (SSARUM_000716): vitamin B12 transport system substrate-binding protein [K06858]
- lptB (SSARUM_004232): (GenBank) LPS export ABC transporter ATP-binding protein [K06861; EC 7.5.2.5]
- lptF (SSARUM_000450): lipopolysaccharide export system permease protein [K07091]
- lptF (SSARUM_003149): lipopolysaccharide export system permease protein [K07091]
- mlaB (SSARUM_004222): phospholipid transport system transporter-binding protein [K07122]
- mlaC (SSARUM_004223): phospholipid transport system substrate-binding protein [K07323]
- SSARUM_001539: ABC transporter ATP-binding protein [K09691; EC 7.5.2.14]
- lolC (SSARUM_001935): lipoprotein-releasing system permease protein [K09808]
- lolE (SSARUM_001937): lipoprotein-releasing system permease protein [K09808]
- ftsX (SSARUM_000179): cell division transport system permease protein [K09811]
- ftsE (SSARUM_000178): cell division transport system ATP-binding protein [K09812]
- znuA (SSARUM_002700): zinc transport system substrate-binding protein [K09815]
- znuB (SSARUM_002702): zinc transport system permease protein [K09816]
- znuC (SSARUM_002701): (GenBank) zinc ABC transporter ATP-binding protein ZnuC [K09817; EC 7.2.2.20]
- artJ (SSARUM_001613): arginine transport system substrate-binding protein [K09996]
- artM (SSARUM_001614): arginine transport system permease protein [K09998]
- artP (SSARUM_001617): (GenBank) arginine ABC transporter ATP-binding protein ArtP [K10000; EC 7.4.2.1]
- SSARUM_001118: amino acid ABC transporter substrate-binding protein [K10001]
- gltK (SSARUM_001116): glutamate/aspartate transport system permease protein [K10002]
- SSARUM_001115: amino acid ABC transporter ATP-binding protein [K10004; EC 7.4.2.1]
- tcyL (SSARUM_002832): L-cystine transport system permease protein [K10009]
- yecC (SSARUM_002831): (GenBank) L-cystine ABC transporter ATP-binding protein YecC [K10010; EC 7.4.2.1]
- SSARUM_001290: ABC transporter substrate-binding protein [K10013]
- hisP (SSARUM_003305): (GenBank) histidine ABC transporter ATP-binding protein HisP [K10017; EC 7.4.2.1]
- glnH (SSARUM_001416): glutamine transport system substrate-binding protein [K10036]
- glnP (SSARUM_001415): glutamine transport system permease protein [K10037]
- glnQ (SSARUM_001414): (GenBank) glutamine ABC transporter ATP-binding protein GlnQ [K10038; EC 7.4.2.1]
- malE (SSARUM_004335): maltose/maltodextrin transport system substrate-binding protein [K10108]
- malF (SSARUM_004336): maltose/maltodextrin transport system permease protein [K10109]
- malG (SSARUM_004337): maltose/maltodextrin transport system permease protein [K10110]
- malK (SSARUM_004332): multiple sugar transport system ATP-binding protein [K10111; EC 7.5.2.-]
- SSARUM_002364: substrate-binding domain-containing protein [K10439]
- rbsB (SSARUM_004768): ribose ABC transporter substrate-binding protein RbsB [K10439]
- SSARUM_003163: sugar ABC transporter ATP-binding protein [K10441; EC 7.5.2.7]
- SSARUM_003928: sugar ABC transporter ATP-binding protein [K10441; EC 7.5.2.7]
- rbsA (SSARUM_004770): (GenBank) ribose ABC transporter ATP-binding protein RbsA [K10441; EC 7.5.2.7]
- mglB (SSARUM_001493): methyl-galactoside transport system substrate-binding protein [K10540]
- mglC (SSARUM_001495): methyl-galactoside transport system permease protein [K10541]
- mglA (SSARUM_001494): (GenBank) galactose\/methyl galactoside ABC transporter ATP-binding protein MglA [K10542; EC 7.5.2.11]
- oppF (SSARUM_002622): oligopeptide transport system ATP-binding protein [K10823]
- fhuC (SSARUM_003978): (GenBank) Fe3+-hydroxamate ABC transporter ATP-binding protein FhuC [K10829; EC 7.2.2.16]
- tauB (SSARUM_004433): (GenBank) taurine ABC transporter ATP-binding subunit [K10831; EC 7.6.2.7]
- potD (SSARUM_001940): spermidine/putrescine transport system substrate-binding protein [K11069]
- potC (SSARUM_001944): spermidine/putrescine transport system permease protein [K11070]
- potB (SSARUM_001945): spermidine/putrescine transport system permease protein [K11071]
- potA (SSARUM_001946): (GenBank) spermidine\/putrescine ABC transporter ATP-binding protein PotA [K11072; EC 7.6.2.11]
- potI (SSARUM_001608): putrescine transport system permease protein [K11074]
- potH (SSARUM_001607): putrescine transport system permease protein [K11075]
- potG (SSARUM_001606): (GenBank) putrescine ABC transporter ATP-binding subunit PotG [K11076; EC 7.6.2.16]
- SSARUM_002040: 2-aminoethylphosphonate ABC transporter substrate-binding protein [K11081]
- phnU (SSARUM_002038): 2-aminoethylphosphonate transport system permease protein [K11083]
- phnT (SSARUM_002039): 2-aminoethylphosphonate transport system ATP-binding protein [K11084]
- msbA (SSARUM_001664): (GenBank) lipid A ABC transporter ATP-binding protein\/permease MsbA [K11085; EC 7.5.2.6]
- yfeC (SSARUM_002051): manganese/iron transport system permease protein [K11605]
- lptG (SSARUM_000451): lipopolysaccharide export system permease protein [K11720]
- lptG (SSARUM_003150): lipopolysaccharide export system permease protein [K11720]
- urtA (SSARUM_001348): urea transport system substrate-binding protein [K11959]
- urtB (SSARUM_001349): urea transport system permease protein [K11960]
- urtC (SSARUM_001350): urea transport system permease protein [K11961]
- urtD (SSARUM_001351): urea transport system ATP-binding protein [K11962]
- dppB (SSARUM_000100): dipeptide transport system permease protein [K12369]
- dppC (SSARUM_000101): dipeptide transport system permease protein [K12370]
- dppD (SSARUM_000102): dipeptide transport system ATP-binding protein [K12371]
- gsiB (SSARUM_001481): glutathione transport system substrate-binding protein [K13889]
- gsiD (SSARUM_001483): glutathione transport system permease protein [K13891]
- yejF (SSARUM_003213): microcin C transport system ATP-binding protein [K13896]
- tauA (SSARUM_004434): taurine transport system substrate-binding protein [K15551]
- SSARUM_001690: sulfonate ABC transporter substrate-binding protein [K15553]
- ssuC (SSARUM_001688): sulfonate transport system permease protein [K15554]
- ssuB (SSARUM_001687): (GenBank) aliphatic sulfonates ABC transporter ATP-binding protein [K15555; EC 7.6.2.14]
- oppB (SSARUM_002625): oligopeptide transport system permease protein [K15581]
- oppC (SSARUM_002624): oligopeptide transport system permease protein [K15582]
- cydC (SSARUM_001641): ATP-binding cassette, subfamily C, bacterial CydC [K16012]
- cydD (SSARUM_001642): ATP-binding cassette, subfamily C, bacterial CydD [K16013]
- SSARUM_002569: ABC transporter permease [K17203]
- SSARUM_002614: ABC transporter permease [K17206]
- SSARUM_001892: ABC transporter permease [K17214]
- smdA (SSARUM_000992): ATP-binding cassette, subfamily B, multidrug efflux pump [K18889]
- smdB (SSARUM_000993): ATP-binding cassette, subfamily B, multidrug efflux pump [K18890]
- sapA (SSARUM_002530): cationic peptide transport system substrate-binding protein [K19226]
- sapB (SSARUM_002531): cationic peptide transport system permease protein [K19227]
- sapC (SSARUM_002532): cationic peptide transport system permease protein [K19228]
- sapD (SSARUM_002533): cationic peptide transport system ATP-binding protein [K19229]
- sapF (SSARUM_002534): cationic peptide transport system ATP-binding protein [K19230]
- fepB (SSARUM_003414): ferric enterobactin transport system substrate-binding protein [K23185]
- fepD (SSARUM_003415): iron-siderophore transport system permease protein [K23186]
- fepG (SSARUM_003416): iron-siderophore transport system permease protein [K23187]
- SSARUM_003417: ABC transporter ATP-binding protein [K23188; EC 7.2.2.17, 7.2.2.-]
- fhuD (SSARUM_003977): ferric hydroxamate transport system substrate-binding protein [K23227]

The pathway described above: ABC transporters - Serratia sarumanii
KEGG pathway ssar02010
Class: Environmental Information Processing > Membrane transport
